Organism: Triticum aestivum
Source: MapMan bin assignment (PLAZA 5.0)

Genes assigned to this bin (1):
- LOC123121736 (protein disulfide-isomerase SCO2)

MapMan bin: Protein modification > cysteine disulfide formation > chloroplast > protein disulfide isomerase (SCO2/CYO1)
Identifier: 18.12.2.3
Parent bin: Protein modification > cysteine disulfide formation > chloroplast
